Proteasome - Benincasa hispida (wax gourd)
KEGG pathway bhj03050
Organism: Benincasa hispida (wax gourd) (Eukaryotes > Plants > Eudicots > Cucumber family)
Genes are placed on KEGG's reference pathway by orthology. The organism may not use every step.
Class: Genetic Information Processing > Folding, sorting and degradation

## Genes
* 120078720: probable 26S proteasome non-ATPase regulatory subunit 3 [K03033]
* 120068489: probable 26S proteasome non-ATPase regulatory subunit 3 [K03033]
* 120079010: 26S proteasome non-ATPase regulatory subunit 9 [K06693]
* 120088265: 26S proteasome non-ATPase regulatory subunit 12 homolog A-like [K03035]
* ATS9 (120088719): 26S proteasome non-ATPase regulatory subunit 11 homolog [K03036]
* 120082456: 26S proteasome non-ATPase regulatory subunit 6 homolog [K03037]
* 120089878: 26S proteasome non-ATPase regulatory subunit 7 homolog A [K03038]
* 120081591: 26S proteasome non-ATPase regulatory subunit 13 homolog A [K03039]
* 120086138: 26S proteasome non-ATPase regulatory subunit 14 homolog [K03030]
* 120075719: 26S proteasome non-ATPase regulatory subunit 14 homolog [K03030]
* RPN12A (120069021): 26S proteasome non-ATPase regulatory subunit 8 homolog A [K03031]
* 120082562: protein DELETION OF SUV3 SUPPRESSOR 1(I)-like [K10881]
* 120074994: protein DSS1 HOMOLOG ON CHROMOSOME V-like [K10881]
* 120068994: 26S proteasome non-ATPase regulatory subunit 4 homolog [K03029]
* 120074602: 26S proteasome non-ATPase regulatory subunit 4 homolog [K03029]
* 120077961: 26S proteasome non-ATPase regulatory subunit 2 homolog A [K03028]
* 120067011: 26S proteasome non-ATPase regulatory subunit 1 homolog A [K03032]
* RPN13 (120080042): 26S proteasome regulatory subunit RPN13 isoform X1 [K06691]
* RPT1A (120087144): 26S proteasome regulatory subunit 7 [K03061]
* 120078489: 26S proteasome regulatory subunit 4 homolog B-like [K03062]
* 120080287: 26S proteasome regulatory subunit 4 homolog B [K03062]
* 120078019: 26S proteasome regulatory subunit 4 homolog [K03062]
* 120080592: 26S proteasome regulatory subunit 8 homolog A-like [K03066]
* 120071837: 26S proteasome regulatory subunit 8 homolog A [K03066]
* 120076748: 26S proteasome regulatory subunit S10B homolog B [K03064]
* 120076750: 26S proteasome regulatory subunit S10B homolog B-like [K03064]
* 120069758: 26S proteasome regulatory subunit 6A homolog [K03065]
* 120071794: 26S proteasome regulatory subunit 6A homolog [K03065]
* RPT3 (120089114): 26S proteasome regulatory subunit 6B homolog [K03063]
* PA200 (120089916): proteasome activator subunit 4 [K06699]
* 120070859: proteasome subunit alpha type-6 [K02730; EC 3.4.25.1]
* 120087135: proteasome subunit alpha type-6-like [K02730; EC 3.4.25.1]
* 120083854: proteasome subunit alpha type-2-A [K02726; EC 3.4.25.1]
* 120074461: proteasome subunit alpha type-4 [K02728; EC 3.4.25.1]
* 120087333: proteasome subunit alpha type-4-like [K02728; EC 3.4.25.1]
* 120069026: proteasome subunit alpha type-7-like [K02731; EC 3.4.25.1]
* PAD2 (120074288): proteasome subunit alpha type-7 [K02731; EC 3.4.25.1]
* 120082460: proteasome subunit alpha type-5 [K02729; EC 3.4.25.1]
* 120076457: proteasome subunit alpha type-1-B-like [K02725; EC 3.4.25.1]
* PAG1 (120074529): proteasome subunit alpha type-3 [K02727; EC 3.4.25.1]
* PBA1 (120074956): proteasome subunit beta type-6 [K02738; EC 3.4.25.1]
* 120068943: proteasome subunit beta type-7-A [K02739; EC 3.4.25.1]
* 120085242: proteasome subunit beta type-7-A-like [K02739; EC 3.4.25.1]
* 120076538: proteasome subunit beta type-3-A [K02735; EC 3.4.25.1]
* 120068083: proteasome subunit beta type-2-A-like [K02734; EC 3.4.25.1]
* 120092676: proteasome subunit beta type-2-A [K02734; EC 3.4.25.1]
* 120074930: proteasome subunit beta type-5 isoform X1 [K02737; EC 3.4.25.1]
* PBF1 (120086158): proteasome subunit beta type-1 [K02732; EC 3.4.25.1]
* PBG1 (120087828): proteasome subunit beta type-4 [K02736; EC 3.4.25.1]
* 120074435: probable proteasome inhibitor [K06700]
* 120079364: cyclin-B1-2-like [K11599]
